# Cationic antimicrobial peptide (CAMP) resistance - Aeromicrobium wangtongii
KEGG pathway awn01503
Organism: Aeromicrobium wangtongii (Prokaryotes > Bacteria > Actinomycetota > Aeromicrobium)
Projected from a reference pathway through KEGG orthologs, so not all of it need apply to this organism.
Class: Human Diseases > Drug resistance: antimicrobial

Cationic antimicrobial peptides (CAMPs) play an important role in host defense against microbial infection and are key components of the innate immune response. These are found among all classes of life ranging from prokaryotes to humans. In addition to the natural peptides, thousands of synthetic variants have been produced. CAMPs weaken the integrity of the bacterial inner and outer membranes and subsequently kill bacterial cells. On the other hand, bacteria have developed a number of mechanisms against CAMPs. These resistance mechanisms include decreased affinity to CAMPs by substitution of anionic cell surface constituents with cationic molecules; biosynthesis and crosslinking of cell envelope components; external trapping mechanisms that bind or neutralize the CAMPs by direct secretion of proteins, or the release of CAMPs binding molecules from the host cell surface; membrane efflux pumps; and production of peptidases.

Interactions and regulation (reference wiring, genes placed by orthology):
* NQV15_01105 [lpxA] activates KDO2-lipid A.

Genes:
* NQV15_01105: hypothetical protein [K00677; EC 2.3.1.129]
* NQV15_00155: peptidylprolyl isomerase [K03767; EC 5.2.1.8]
